Regulation of CDH11 function

Organism: Mus musculus
Source: Reactome R-MMU-9762292

Inferred computationally, by protein orthology, from the curated human pathway; names of forms and residue numbers follow that pathway's proteins.

References, PMID: 14625392, 29110486, 16525026, 10320525, 14730344, 21481793, 16430777, 25466890, 28740178

Part of: Regulation of CDH11 Expression and Function

Steps, following the curated links (steps without a link are placed after those that make their inputs):

Step 1: CDH11 associates with catenins
Reaction: 2 CTNND1 + 2 Cdh11(54-796) + CTNNB1/JUP → CDH11:CTNND1:CTNNB1/JUP
Location: plasma membrane
Where:
  CTNNB1/JUP = any of CTNNB1, Jup
  CDH11:CTNND1:CTNNB1/JUP = any of CDH11:CTNND1:CTNNB1, CDH11:CTNND1:JUP
  CDH11:CTNND1:CTNNB1 = complex of CTNND1, Cdh11(54-796), CTNNB1
  CDH11:CTNND1:JUP = complex of CTNND1, Cdh11(54-796), Jup
References, PMID: 14625392, 29110486, 16525026, 9700170, 12604612, 25466890, 14517306, 10954412, 18514185
Next: step 2, step 4

Step 2: ANGPTL4 binds CDH11
Reaction: CDH11:CTNND1:CTNNB1 [plasma membrane] + Angptl4(164-406) [extracellular region] → ANGPTL4(164-406):CDH11:CTNND1:CTNNB1 [plasma membrane]
Where:
  ANGPTL4(164-406):CDH11:CTNND1:CTNNB1 = complex of CDH11:CTNND1:CTNNB1, Angptl4(164-406)
References, PMID: 28740178
Next: step 3

Step 3: CTNNB1 dissociates from CDH11 upon ANGPTL4 binding
Reaction: ANGPTL4(164-406):CDH11:CTNND1:CTNNB1 [plasma membrane] → CTNNB1 [cytosol] + ANGPTL4(164-406):CDH11:CTNND1 [plasma membrane]
Where:
  ANGPTL4(164-406):CDH11:CTNND1 = complex of CTNND1, Cdh11(54-796), Angptl4(164-406)
References, PMID: 28740178

Step 4: AMOT-2 binds CDH11
Reaction: AMOT-2 [cytosol] + CDH11:CTNND1:CTNNB1 [plasma membrane] → CDH11:CTNND1:CTNNB1:AMOT-2 [plasma membrane]
Where:
  CDH11:CTNND1:CTNNB1:AMOT-2 = complex of AMOT-2, CDH11:CTNND1:CTNNB1
References, PMID: 29110486, 14730344, 21481793, 16430777, 25466890

Step 5: Membrane-bound CDH11 is cleaved to produce secreted CDH11 isoform
Reaction: Cdh11(54-796) [plasma membrane] → CDH11(54-?) [extracellular region] + CDH11(?-796) [plasma membrane]
Enzyme or catalyst: (ADAM33,ADAM19) [plasma membrane], metallopeptidase activity
Where:
  (ADAM33,ADAM19) = any of ADAM33, ADAM19
References, PMID: 10320525, 25298404, 18946084

Step 6: ANGPTL4 binds to CDH11v
Reaction: Cdh11(54-693) [plasma membrane] + Angptl4(164-406) [extracellular region] → ANGPTL4(164-406):CDH11v [plasma membrane]
Where:
  ANGPTL4(164-406):CDH11v = complex of Cdh11(54-693), Angptl4(164-406)
References, PMID: 28740178

Genes (8): Adam19, Adam33, Amot, Angptl4, Cdh11, Ctnnb1, Ctnnd1, Jup